# Vesicle trafficking > ER export trafficking > protein cargo receptor activities > P24 GPI-anchor protein cargo receptor complex

Organism: Triticum aestivum
Source: MapMan bin assignment (PLAZA 5.0)

Vesicle trafficking > ER export trafficking > protein cargo receptor activities > P24 GPI-anchor protein cargo receptor complex > component p24-beta (10):
- LOC123158866 (transmembrane emp24 domain-containing protein p24beta2)
- TraesCS2A03G1329000
- LOC123104318 (transmembrane emp24 domain-containing protein p24beta2)
- LOC123112587 (transmembrane emp24 domain-containing protein p24beta2)
- LOC100037597 (transmembrane emp24 domain-containing protein p24beta2)
- LOC123113285 (transmembrane emp24 domain-containing protein p24beta3)
- LOC123122796 (transmembrane emp24 domain-containing protein p24beta3)
- LOC123122083 (transmembrane emp24 domain-containing protein p24beta2)
- LOC123151909 (transmembrane emp24 domain-containing protein p24beta2)
- LOC123104995 (transmembrane emp24 domain-containing protein p24beta3)

Vesicle trafficking > ER export trafficking > protein cargo receptor activities > P24 GPI-anchor protein cargo receptor complex > component p24-delta (12):
LOC123170359 LOC123044099 LOC123138429 LOC123112169 LOC543046 LOC123187849 LOC123128562 LOC123051981 LOC123103942 LOC123121711 LOC123159397 LOC123145679

Identifier: 22.1.2.1
Parent bin: Vesicle trafficking > ER export trafficking > protein cargo receptor activities
Child terms with annotated genes: Vesicle trafficking > ER export trafficking > protein cargo receptor activities > P24 GPI-anchor protein cargo receptor complex > component p24-beta (10); Vesicle trafficking > ER export trafficking > protein cargo receptor activities > P24 GPI-anchor protein cargo receptor complex > component p24-delta (12)
